N-acetylmuramate degradation in Agromyces atrinae

Class: Amino-sugar metabolism. Proteins placed by automatic annotation (unreviewed entries).

Member: N-acetylmuramic acid 6-phosphate etherase (EC 4.2.1.126). Genes: murQ (ESP50_03895, A0A4Q2M7T0)
  N-acetyl-D-muramate 6-phosphate + H2O = N-acetyl-D-glucosamine 6-phosphate + (R)-lactate [RHEA:26410]
